Trehalose degradation II

Organism: Cannabis sativa
Source: Plant Reactome R-CSC-1119601; GO: trehalose catabolic process (GO:0005993)

Inferred computationally, by protein orthology, from the curated rice pathway; names of forms and residue numbers follow that pathway's proteins.

Part of: Carbohydrate metabolism

Steps in order:

Reaction 1: alpha,alpha-trehalase
Inputs: H2O + alpha,alpha'-trehalose
Outputs: 2 beta-D-glucose
Takes place in: cytosol
Enzyme or catalyst: novel_gene_2967_5bd9a17a, alpha,alpha-trehalase activity (EC 3.2.1.28)
Where:
  beta-D-glucose = D-glucopyranose
Next: step 2

Reaction 2: Glucokinase
Inputs: beta-D-glucose + ATP
Outputs: beta-D-glucose-6-phosphate + ADP + H+
Takes place in: cytosol
Enzyme or catalyst: glucokinase, glucokinase activity (EC 2.7.1.2)
Where:
  glucokinase = any of evm.TU.06.2035, evm.TU.01.2994

Participating genes (3): evm.TU.01.2994, evm.TU.06.2035, novel_gene_2967_5bd9a17a